Carbohydrate-active enzymes of one genome, by CAZy family (locus or protein name [GenBank protein]).
Glycoside Hydrolases (GH) in 54 proteins; GlycosylTransferases (GT) in 47 proteins; Polysaccharide Lyases (PL) in 7 proteins; Carbohydrate Esterases (CE) in 12 proteins; Auxiliary Activitys (AA) in 1 proteins; Carbohydrate-Binding Modules (CBM) in 26 proteins

GH1
  ACSVB9_20140 (BglH) [XYI80337.1]
  ACSVB9_01995 [XYI80825.1]
  ACSVB9_20035 [XYI80320.1]
  ACSVB9_03205 [XYI81030.1]
GH3
  ACSVB9_01065 [XYI80667.1]
GH4
  ACSVB9_03935 (LplD) [XYI81160.1]
  ACSVB9_19780 (LicH) [XYI80275.1]
  ACSVB9_04425 (GlvA) [XYI81252.1]
  ACSVB9_15415 (MelA) [XYI79492.1]
GH5+CBM3
  ACSVB9_09955 [XYI82230.1]
GH11
  ACSVB9_09655 [XYI82180.1]
GH13
  ACSVB9_04225 (TreC) [XYI81212.1]
  ACSVB9_17665 [XYI79882.1]
  ACSVB9_16010 [XYI79580.1]
  ACSVB9_01680 [XYI80772.1]
  ACSVB9_09395 (AmyS) [XYI82142.1]
GH13+CBM26
  ACSVB9_01800 (AmyE) [XYI80792.1]
GH16
  ACSVB9_09590 (BglS) [XYI82171.1]
GH18
  ACSVB9_17400 [XYI79835.1]
  ACSVB9_07515 [XYI81787.1]
GH23
  ACSVB9_06325 [XYI81574.1]
  ACSVB9_10515 [XYI78597.1]
GH26
  ACSVB9_03225 [XYI81034.1]
GH30
  ACSVB9_09975 [XYI82234.1]
GH32
  ACSVB9_17620 (LevB) [XYI79875.1]
  ACSVB9_19505 (SacA) [XYI80224.1]
GH32+CBM66
  ACSVB9_13325 [XYI79104.1]
GH42
  ACSVB9_17440 [XYI82456.1]
  ACSVB9_03910 [XYI81155.1]
GH43
  ACSVB9_20225 [XYI80353.1]
  ACSVB9_14730 [XYI79367.1]
GH43+CBM6
  ACSVB9_09980 (XynD) [XYI82235.1]
GH43+CBM91
  ACSVB9_10345 (XynB) [XYI78568.1]
GH46
  ACSVB9_06540 (CsN) [XYI81609.1]
  ACSVB9_13265 (CsN) [XYI79093.1]
GH51
  ACSVB9_14685 (AbfA) [XYI79358.1]
  ACSVB9_14560 [XYI79333.1]
GH53
  ACSVB9_17435 [XYI79841.1]
GH65
  ACSVB9_17670 [XYI79883.1]
GH68
  ACSVB9_17615 (SacB) [XYI79874.1]
GH73
  ACSVB9_15910 [XYI79561.1]
  ACSVB9_18295 [XYI79996.1]
GH105
  ACSVB9_03865 (YesR) [XYI81146.1]
  ACSVB9_15330 [XYI82426.1]
GH126
  ACSVB9_02455 [XYI80910.1]
GH171
  ACSVB9_01060 [XYI80666.1]
GHnc
  ACSVB9_14105 [XYI79250.1]
  ACSVB9_06915 [XYI81675.1]
  ACSVB9_02130 [XYI80848.1]
GT1
  ACSVB9_10655 [XYI78623.1]
  ACSVB9_06655 [XYI82335.1]
  ACSVB9_03160 [XYI81023.1]
GT2
  ACSVB9_14205 [XYI79269.1]
  ACSVB9_18185 [XYI79977.1]
  ACSVB9_19440 (SpsA) [XYI80211.1]
  ACSVB9_18250 [XYI79989.1]
  ACSVB9_04015 [XYI81176.1]
  ACSVB9_10875 [XYI78662.1]
  ACSVB9_19475 [XYI80218.1]
  ACSVB9_18215 [XYI79983.1]
  ACSVB9_02470 [XYI80913.1]
  ACSVB9_04625 [XYI81291.1]
  ACSVB9_07310 [XYI81747.1]
  ACSVB9_07180 [XYI81724.1]
  ACSVB9_07035 [XYI81696.1]
  ACSVB9_17520 [XYI79857.1]
  ACSVB9_17535 (EpsE) [XYI79860.1]
  ACSVB9_18150 (TuaG) [XYI79971.1]
  ACSVB9_17510 [XYI79855.1]
  ACSVB9_18245 [XYI79988.1]
GT4
  ACSVB9_17540 [XYI79861.1]
  ACSVB9_18220 [XYI79984.1]
  ACSVB9_12595 [XYI78978.1]
  ACSVB9_18225 (fragment) [XYI82465.1]
  ACSVB9_18145 (TuaH) [XYI82463.1]
  ACSVB9_11325 (BshA) [XYI78745.1]
  ACSVB9_18170 (TuaC) [XYI79975.1]
  ACSVB9_17530 [XYI79859.1]
GT5
  ACSVB9_15705 (GlgA) [XYI79546.1]
GT8
  ACSVB9_19710 [XYI80261.1]
GT26
  ACSVB9_18265 [XYI79991.1]
GT28
  ACSVB9_11025 [XYI78690.1]
  ACSVB9_08270 (MurG) [XYI81929.1]
  ACSVB9_07290 [XYI81744.1]
GT35
  ACSVB9_15700 (GlgP) [XYI79545.1]
GT51
  ACSVB9_05560 [XYI81436.1]
  ACSVB9_19230 [XYI80171.1]
  ACSVB9_11255 [XYI78732.1]
  ACSVB9_16125 [XYI79599.1]
GT119
  ACSVB9_19545 (RodA) [XYI80232.1]
  ACSVB9_08265 (SpovE) [XYI81928.1]
  ACSVB9_08080 [XYI81894.1]
GT122
  ACSVB9_17525 (EpsG) [XYI79858.1]
GTnc
  ACSVB9_04010 [XYI81175.1]
  ACSVB9_19410 [XYI80205.1]
  ACSVB9_04020 [XYI82302.1]
PL1
  ACSVB9_10260 [XYI82374.1]
  ACSVB9_04125 [XYI81195.1]
PL3
  ACSVB9_17870 (PelC) [XYI79918.1]
PL9
  ACSVB9_18680 [XYI80067.1]
PL11
  ACSVB9_03895 [XYI81152.1]
  ACSVB9_03890 [XYI81151.1]
PL26
  ACSVB9_03915 [XYI81156.1]
CE4
  ACSVB9_09015 [XYI82073.1]
  ACSVB9_04305 (PdaA) [XYI81228.1]
  ACSVB9_05330 [XYI81395.1]
  ACSVB9_06595 [XYI81619.1]
  ACSVB9_00940 (PdaB) [XYI80659.1]
CE7
  ACSVB9_01870 (CaH) [XYI80804.1]
CE9
  ACSVB9_17900 (NagA) [XYI79924.1]
CE12
  ACSVB9_03905 [XYI81154.1]
  ACSVB9_20065 [XYI80326.1]
  ACSVB9_03875 [XYI81148.1]
CE14
  ACSVB9_11330 (Bshb1) [XYI78746.1]
CEnc
  ACSVB9_09970 [XYI82233.1]
AA10
  ACSVB9_10375 [XYI78574.1]
CBM34+GH13
  ACSVB9_17695 [XYI79888.1]
CBM48+GH13
  ACSVB9_15720 (GlgB) [XYI79549.1]
CBM50
  ACSVB9_07660 [XYI82348.1]
  ACSVB9_07505 [XYI81786.1]
  ACSVB9_06985 [XYI81686.1]
  ACSVB9_06920 [XYI81676.1]
  ACSVB9_13900 [XYI79210.1]
  ACSVB9_13755 (SafA) [XYI79182.1]
  ACSVB9_14070 [XYI79244.1]
  ACSVB9_07510 [XYI82346.1]
  ACSVB9_11605 [XYI78798.1]
  ACSVB9_06780 [XYI81651.1]
CBM50+CBM50
  ACSVB9_10565 [XYI78606.1]
CBM50+CBM50+CBM50
  ACSVB9_05200 [XYI81372.1]
CBM50+CBM50+CBM50+CBM50
  ACSVB9_10650 [XYI78622.1]
CBM50+CBM50+CBM50+CBM50+CBM50
  ACSVB9_05175 [XYI81367.1]
CBM50+CBM50+GH18
  ACSVB9_00110 [XYI80524.1]
  ACSVB9_03155 [XYI81022.1]
CBM63
  ACSVB9_10250 [XYI78554.1]
CBM68+CBM48+GH13
  ACSVB9_15240 (PulA) [XYI79461.1]

This is Bacillus halotolerans BHXJ10.